Coenzyme A biosynthesis in Albimonas donghaensis

Class: Cofactor biosynthesis. Proteins placed by automatic annotation (unreviewed entries).

Sub-pathway: CoA from (R)-pantothenate
Step 1 of 5: pantothenate kinase (EC 2.7.1.33). Genes: coaX (SAMN05444336_101710, A0A1H2SMP4)
  (R)-pantothenate + ATP = (R)-4'-phosphopantothenate + ADP + H(+) [RHEA:16373]
Step 3 of 5: phosphopantothenoylcysteine decarboxylase (EC 4.1.1.36); phosphopantothenate--cysteine ligase (CTP) (EC 6.3.2.5). Genes: coaBC (SAMN05444336_102395, A0A1H2WIU8)
  N-[(R)-4-phosphopantothenoyl]-L-cysteine + H(+) = (R)-4'-phosphopantetheine + CO2 [RHEA:16793]
  (R)-4'-phosphopantothenate + L-cysteine + CTP = N-[(R)-4-phosphopantothenoyl]-L-cysteine + CMP + diphosphate + H(+) [RHEA:19397]
Step 4 of 5: pantetheine-phosphate adenylyltransferase (EC 2.7.7.3). Genes: coaD (SAMN05444336_101749, A0A1H2SRR7)
  (R)-4'-phosphopantetheine + ATP + H(+) = 3'-dephospho-CoA + diphosphate [RHEA:19801]
Step 5 of 5: dephospho-CoA kinase (EC 2.7.1.24). Genes: coaE (SAMN05444336_103337, A0A1H2Z2P1)
  3'-dephospho-CoA + ATP = ADP + CoA + H(+) [RHEA:18245]
